Organism: Kluyveromyces lactis NRRL Y-1140. Proteins placed by automatic annotation (unreviewed entries).

Sub-pathway: myo-inositol from D-glucose 6-phosphate
Step 1 of 2: inositol-3-phosphate synthase (EC 5.5.1.4). Genes: KLLA0_D16412g (Q6CQK5)
  D-glucose 6-phosphate = 1D-myo-inositol 3-phosphate [RHEA:10716]

Pathway: myo-inositol biosynthesis (polyol metabolism) in Kluyveromyces lactis NRRL Y-1140.
